L-homocysteine biosynthesis in Thermotoga neapolitana DSM 4359

Class: Amino-acid biosynthesis. Proteins placed by automatic annotation (unreviewed entries).

Sub-pathway: L-homocysteine from S-adenosyl-L-homocysteine
Step 1 of 1: adenosylhomocysteinase (EC 3.13.2.1). Genes: ahcY (CTN_0515, B9K6V8)
  S-adenosyl-L-homocysteine + H2O = L-homocysteine + adenosine [RHEA:21708]
